TCA cycle, glyoxylate bypass in Roseitalea porphyridii MA7-20

Genome GCF_004331955.1 (Alphaproteobacteria); 2 of 2 orthologous groups present.

- AceA, Isocitrate lyase (COG2224; EC 4.1.3.1): E0E05_RS08535 (WP_131616325.1, 534 aa)
- AceB, Malate synthase (COG2225; EC 2.3.3.9): E0E05_RS01030 (WP_131614999.1, 716 aa)
